A/V-type ATP synthase in Pusillibacter faecalis MM59

Genome GCF_018408705.1 (Clostridia); 8 of 8 orthologous groups present.

- NtpA, Archaeal/vacuolar-type H+-ATPase catalytic subunit A/Vma1 (COG1155; EC 7.1.2.2): KJS55_RS16610 (WP_187030961.1, 590 aa)
- NtpB, Archaeal/vacuolar-type H+-ATPase subunit B/Vma2 (COG1156; EC 7.1.2.2): KJS55_RS16605 (WP_187030959.1, 462 aa)
- NtpI, Archaeal/vacuolar-type H+-ATPase subunit I/STV1 (COG1269; EC 7.1.2.2): KJS55_RS16635 (WP_187030970.1, 638 aa)
- NtpE, Archaeal/vacuolar-type H+-ATPase subunit E/Vma4 (COG1390; EC 7.1.2.2): KJS55_RS16625 (WP_228300600.1, 227 aa)
- NtpD, Archaeal/vacuolar-type H+-ATPase subunit D/Vma8 (COG1394; EC 7.1.2.2): KJS55_RS16600 (WP_187030957.1, 237 aa)
- NtpF, Archaeal/vacuolar-type H+-ATPase subunit F/Vma7 (COG1436; EC 7.1.2.2): KJS55_RS16615 (WP_187030963.1, 105 aa)
- NtpC, Archaeal/vacuolar-type H+-ATPase subunit C/Vma6 (COG1527; EC 7.1.2.2): KJS55_RS16620 (WP_213543897.1, 334 aa)
- NtpH, Archaeal/vacuolar-type H+-ATPase subunit H (COG2811; EC 7.1.2.2): KJS55_RS16640 (WP_213543898.1, 104 aa)
